CTP biosynthesis via salvage pathway in Lacrimispora xylanisolvens

Class: Pyrimidine metabolism. Proteins placed by automatic annotation (unreviewed entries).

Sub-pathway: CTP from cytidine
Step 1 of 3: uridine/cytidine kinase (EC 2.7.1.48). Genes: BXY41_103349 (A0A2S6HW02)
  uridine + ATP = UMP + ADP + H(+) [RHEA:16825]
  cytidine + ATP = CMP + ADP + H(+) [RHEA:24674]
